EMBL GEMs Pseudonocardia dioxanivorans CB1190: Membrane bioenergetics
Organism: Pseudonocardia dioxanivorans CB1190
3 reactions and 3 genes.
The model file names no subsystems; reactions are grouped by the subsystem or pathway that their identifiers have in BiGG, VMH, KEGG or MetaCyc, so a group may be only a fragment of its pathway.

1. FMN reductase  NADPH dependent (FMNRy)
   FMN + H+ + NADPH -> NADP+ + Flavin mononucleotide reduced  (cytosol)

2. NADH dehydrogenase  Menaquinone 7  no proton (NADH4)
   H+ + NADH + Menaquinone 7 -> NAD+ + Menaquinol 7  (cytosol)
   Genes: WP_013673096.1

3. Nitrate reductase (NTR3B)
   2 H+ [cytosol] + Nitrate [cytosol] + Menaquinol 7 [cytosol] -> H2O [cytosol] + Nitrite [cytosol] + 2 H+ [extracellular space] + Menaquinone 7 [cytosol]
   Genes: WP_013673279.1 and WP_013673280.1

Genes: WP_013673096.1, WP_013673279.1, WP_013673280.1